Organism: Tengunoibacter tsumagoiensis. Proteins placed by automatic annotation (unreviewed entries).

Member: UDP-N-acetylglucosamine diphosphorylase (EC 2.7.7.23); glucosamine-1-phosphate N-acetyltransferase (EC 2.3.1.157). Genes: glmU (KTT_19070, A0A401ZYV3)
  N-acetyl-alpha-D-glucosamine 1-phosphate + UTP + H(+) = UDP-N-acetyl-alpha-D-glucosamine + diphosphate [RHEA:13509]
  alpha-D-glucosamine 1-phosphate + acetyl-CoA = N-acetyl-alpha-D-glucosamine 1-phosphate + CoA + H(+) [RHEA:13725]

Pathway: LPS lipid A biosynthesis (bacterial outer membrane biogenesis) in Tengunoibacter tsumagoiensis.
